# Atp2b4
Organism: Rattus norvegicus (translated from human by orthology)
Evidence: text mining, prediction, high-throughput screens or automatic expansion of pathway diagrams; not curated as such by hand
Identifier: Q64542
Protein name: Plasma membrane calcium-transporting ATPase 4

Text-mined or predicted regulation:
- Transcription factors without a cited paper, each regulates transcription of Atp2b4: A0A0G2K331, A0A8I5ZW83, A0A8I6AE94, A6IQQ6, A6JL60, A6KCI3, Atf7, Cebpd, Etv1, Foxk2, Gata1, Ikzf1, Klf1, Lyl1, Mynn, Neurod1, Nfkb1, Nfkb2, Nr5a2, Pknox1, Q6MG87, Runx1, Smad1, Snai2, Sox11, Tbp, Tead2, Zc3h8, Zfp318, Znf143, Znf24 [ReMap, DoRothEA confidence D]; A0A8I5ZMQ8, A6IHU9, Egr1, Fos, Foxa1, Gata2, Mitf, Prdm14, Spi1, Tp53 [PAZAR, DoRothEA confidence D]; A0A8I5ZY95, Sox6 [JASPAR, ReMap, DoRothEA confidence C]; Ets1 [ARACNe-GTEx, PAZAR, DoRothEA confidence D]; Meis2, Zeb2 [ARACNe-GTEx, ReMap, DoRothEA confidence C]; Tal1, Tfap2c [PAZAR, ReMap, DoRothEA confidence B]